Base excision repair - Pseudodesulfovibrio indicus
KEGG pathway dej03410
Organism: Pseudodesulfovibrio indicus (Prokaryotes > Bacteria > Thermodesulfobacteriota > Pseudodesulfovibrio)
Derived from the reference map by orthology, which does not show that the pathway is active here.
Only part of this genome's gene assignments is listed here.
Class: Genetic Information Processing > Replication and repair

## Genes
* AWY79_04315: exodeoxyribonuclease III [K01142; EC 3.1.11.2]
* AWY79_02015: endonuclease IV [K01151; EC 3.1.21.2]
* AWY79_09180: DNA-3-methyladenine glycosylase [K01246; EC 3.2.2.20]
* AWY79_13005: DNA ligase (NAD(+)) LigA [K01972; EC 6.5.1.2]
* AWY79_14960: single-stranded-DNA-specific exonuclease RecJ [K07462; EC 3.1.-.-]
